A KEGG organism pathway
Organism: Apibacter sp. B2966 (Prokaryotes > Bacteria > Bacteroidota > Apibacter)
The steps and any description are KEGG's general ones. This genome's genes are matched to them by orthology.

## Reaction sequence 1 (genes listed for only part of it)
1. GTP => 2,5-Diamino-6-(5-phospho-D-ribosylamino)pyrimidin-4(3H)-one. GTP + 4 H2O <=> Formate + 2,5-Diamino-6-(5-phospho-D-ribosylamino)pyrimidin-4(3H)-one + 2 Orthophosphate (R00425, EC 3.5.4.25). Catalysed by GTP cyclohydrolase II: ribA (G8C43_03510); 3,4-dihydroxy 2-butanone 4-phosphate synthase / GTP cyclohydrolase II: ribB (G8C43_08270).
2. 2,5-Diamino-6-(5-phospho-D-ribosylamino)pyrimidin-4(3H)-one => 5-Amino-6-(5'-phosphoribosylamino)uracil. 2,5-Diamino-6-(5-phospho-D-ribosylamino)pyrimidin-4(3H)-one + H2O <=> 5-Amino-6-(5'-phosphoribosylamino)uracil + Ammonia (R03459, EC 3.5.4.26). Catalysed by diaminohydroxyphosphoribosylaminopyrimidine deaminase / 5-amino-6-(5-phosphoribosylamino)uracil reductase: ribD (G8C43_03965).
3. 5-Amino-6-(5'-phosphoribosylamino)uracil => 5-Amino-6-(5'-phospho-D-ribitylamino)uracil. 5-Amino-6-(5'-phospho-D-ribitylamino)uracil + NADP+ <=> 5-Amino-6-(5'-phosphoribosylamino)uracil + NADPH + H+ (R03458, EC 1.1.1.193). Catalysed by diaminohydroxyphosphoribosylaminopyrimidine deaminase / 5-amino-6-(5-phosphoribosylamino)uracil reductase: ribD.
4. 5-Amino-6-(5'-phospho-D-ribitylamino)uracil => 5-Amino-6-(1-D-ribitylamino)uracil. Reaction R07280. No gene is listed for this step.
5. New starting compound: D-Ribulose 5-phosphate => L-3,4-Dihydroxybutan-2-one 4-phosphate. D-Ribulose 5-phosphate <=> L-3,4-Dihydroxybutan-2-one 4-phosphate + Formate (R07281, EC 4.1.99.12). Catalysed by 3,4-dihydroxy 2-butanone 4-phosphate synthase / GTP cyclohydrolase II: ribB.
6. 5-Amino-6-(1-D-ribitylamino)uracil + L-3,4-Dihydroxybutan-2-one 4-phosphate => 6,7-Dimethyl-8-(D-ribityl)lumazine. 5-Amino-6-(1-D-ribitylamino)uracil + L-3,4-Dihydroxybutan-2-one 4-phosphate <=> 6,7-Dimethyl-8-(D-ribityl)lumazine + 2 H2O + Orthophosphate (R04457, EC 2.5.1.78). Catalysed by 6,7-dimethyl-8-ribityllumazine synthase: G8C43_06740.
7. 6,7-Dimethyl-8-(D-ribityl)lumazine => Riboflavin. 2 6,7-Dimethyl-8-(D-ribityl)lumazine <=> Riboflavin + 5-Amino-6-(1-D-ribitylamino)uracil (R00066, EC 2.5.1.9). Catalysed by riboflavin synthase: G8C43_07695.
8. Riboflavin => FMN. ATP + Riboflavin <=> ADP + FMN (R00549, EC 2.7.1.26). Catalysed by riboflavin kinase / FMN adenylyltransferase: G8C43_00140.
9. FMN => FAD. ATP + FMN <=> Diphosphate + FAD (R00161, EC 2.7.7.2). Catalysed by riboflavin kinase / FMN adenylyltransferase: G8C43_00140.

The pathway described above: Riboflavin metabolism - Apibacter sp. B2966
KEGG pathway apib00740
Class: Metabolism > Metabolism of cofactors and vitamins
